# Fc epsilon RI signaling pathway - Apodemus sylvaticus (European woodmouse)
KEGG pathway asyl04664
Organism: Apodemus sylvaticus (European woodmouse) (Eukaryotes > Animals > Mammals > Rodents)
Genes are placed on KEGG's reference pathway by orthology. The organism may not use every step.
Class: Organismal Systems > Immune system

## Interactions and regulation (reference wiring, genes placed by orthology)
* Inpp5d inhibits Phosphatidylinositol-3,4,5-trisphosphate.
* Phosphatidylinositol-3,4,5-trisphosphate binds Plcg1/Plcg2.
* Plcg1/Plcg2 activates D-myo-Inositol 1,4,5-trisphosphate.
* Lyn activates Ms4a2, Fcer1g, Btk and Syk by phosphorylation.
* Lyn inhibits Fyn.
* Btk activates Plcg1/Plcg2 by phosphorylation.
* Fyn activates Gab2 by phosphorylation.
* Gab2 activates Pik3cd group (Pik3cd, Pik3ca, Pik3cb, Pik3r1, Pik3r2, Pik3r3).
* Pik3cd group activates Pdpk1 and Rac1/Rac2/Rac3.
* Pdpk1 activates Akt2/Akt1/Akt3.
* Rac1/Rac2/Rac3 activates Map2k4/Map2k7 and Map2k3/Map2k6.
* Map2k3/Map2k6 activates Mapk12 group (Mapk12, Mapk11, Mapk14, Mapk13).
* Map2k4/Map2k7 activates Mapk8/Mapk9/Mapk10.
* Syk activates Plcg1/Plcg2, Pik3cd group, Lcp2, Vav3/Vav2/Vav1 and Lat by phosphorylation.
* Syk activates Gab2.
* Syk binds Fcer1g.
* Lcp2 activates Plcg1/Plcg2 and Vav3/Vav2/Vav1.
* Vav3/Vav2/Vav1 activates Rac1/Rac2/Rac3.
* Lat activates Grb2.
* Grb2 activates Sos2/Sos1.
* Sos2/Sos1 activates Hras group (Hras, Kras, Nras, 127681645 [NRAS]).
* Hras group activates Raf1.
* Raf1 activates Map2k1/Map2k2.
* Map2k1/Map2k2 activates Mapk1/Mapk3 by phosphorylation.
* Mapk1/Mapk3 activates Pla2g4e group (Pla2g4e, Pla2g4d, Pla2g4f, Pla2g4b, Pla2g4a).
* Pla2g4e group activates Arachidonate.

## Genes
* Alox5 (127679090): arachidonate 5-lipoxygenase [K00461; EC 1.13.11.34]
* Pik3cd (127681686): phosphatidylinositol-4,5-bisphosphate 3-kinase catalytic subunit alpha/beta/delta [K00922; EC 2.7.1.153]
* Pik3ca (127683433): phosphatidylinositol-4,5-bisphosphate 3-kinase catalytic subunit alpha/beta/delta [K00922; EC 2.7.1.153]
* Pik3cb (127689538): phosphatidylinositol-4,5-bisphosphate 3-kinase catalytic subunit alpha/beta/delta [K00922; EC 2.7.1.153]
* Plcg1 (127686195): phosphatidylinositol phospholipase C, gamma-1 [K01116; EC 3.1.4.11]
* Pik3r1 (127667050): phosphoinositide-3-kinase regulatory subunit alpha/beta/delta [K02649]
* Pik3r2 (127668454): phosphoinositide-3-kinase regulatory subunit alpha/beta/delta [K02649]
* Pik3r3 (127681120): phosphoinositide-3-kinase regulatory subunit alpha/beta/delta [K02649]
* Prkca (127693343): classical protein kinase C alpha type [K02677; EC 2.7.11.13]
* Hras (127694304): (RefSeq) GTPase HRas isoform X1 [K02833]
* Inpp5d (127692274): (RefSeq) phosphatidylinositol 3,4,5-trisphosphate 5-phosphatase 1 [K03084; EC 3.1.3.86]
* Sos2 (127687277): son of sevenless [K03099]
* Sos1 (127687639): son of sevenless [K03099]
* Tnf (127669947): tumor necrosis factor superfamily, member 2 [K03156]
* Grb2 (127695574): growth factor receptor-bound protein 2 [K04364]
* Raf1 (127679072): RAF proto-oncogene serine/threonine-protein kinase [K04366; EC 2.7.11.1]
* Map2k1 (127688925): mitogen-activated protein kinase kinase 1 [K04368; EC 2.7.12.2]
* Map2k2 (127670680): mitogen-activated protein kinase kinase 2 [K04369; EC 2.7.12.2]
* Mapk1 (127665757): (RefSeq) mitogen-activated protein kinase 1 [K04371; EC 2.7.11.24]
* Mapk3 (127696363): (RefSeq) mitogen-activated protein kinase 3 [K04371; EC 2.7.11.24]
* Rac1 (127673107): (RefSeq) ras-related C3 botulinum toxin substrate 1 [K04392]
* Map2k4 (127693731): mitogen-activated protein kinase kinase 4 [K04430; EC 2.7.12.2]
* Map2k7 (127672593): mitogen-activated protein kinase kinase 7 [K04431; EC 2.7.12.2]
* Map2k3 (127695182): mitogen-activated protein kinase kinase 3 [K04432; EC 2.7.12.2]
* Map2k6 (127694765): mitogen-activated protein kinase kinase 6 [K04433; EC 2.7.12.2]
* Mapk8 (127690613): mitogen-activated protein kinase 8/9/10 (c-Jun N-terminal kinase) [K04440; EC 2.7.11.24]
* Mapk9 (127693530): mitogen-activated protein kinase 8/9/10 (c-Jun N-terminal kinase) [K04440; EC 2.7.11.24]
* Mapk10 (127696261): mitogen-activated protein kinase 8/9/10 (c-Jun N-terminal kinase) [K04440; EC 2.7.11.24]
* Mapk12 (127667557): p38 MAP kinase [K04441; EC 2.7.11.24]
* Mapk11 (127667558): p38 MAP kinase [K04441; EC 2.7.11.24]
* Mapk14 (127669916): p38 MAP kinase [K04441; EC 2.7.11.24]
* Mapk13 (127669983): p38 MAP kinase [K04441; EC 2.7.11.24]
* Akt2 (127672764): RAC serine/threonine-protein kinase [K04456; EC 2.7.11.1]
* Akt1 (127686902): RAC serine/threonine-protein kinase [K04456; EC 2.7.11.1]
* Akt3 (127697194): RAC serine/threonine-protein kinase [K04456; EC 2.7.11.1]
* 127694440: interleukin 3 [K04736]
* Csf2 (127695099): granulocyte-macrophage colony-stimulating factor [K05427]
* Il5 (127695270): interleukin 5 [K05428]
* Il4 (127695269): interleukin 4 [K05430]
* Il13 (127695272): interleukin 13 [K05435]
* Fyn (127669506): tyrosine-protein kinase Fyn [K05703; EC 2.7.10.2]
* Vav3 (127682783): guanine nucleotide exchange factor VAV [K05730]
* Vav2 (127685118): guanine nucleotide exchange factor VAV [K05730]
* Vav1 (127693030): guanine nucleotide exchange factor VAV [K05730]
* Lyn (127680513): tyrosine-protein kinase Lyn [K05854; EC 2.7.10.2]
* Syk (127664684): spleen tyrosine kinase [K05855; EC 2.7.10.2]
* Plcg2 (127671978): phosphatidylinositol phospholipase C, gamma-2 [K05859; EC 3.1.4.11]
* Pdpk1 (127695076): 3-phosphoinositide dependent protein kinase-1 [K06276; EC 2.7.11.1]
* Lcp2 (127693300): lymphocyte cytosolic protein 2 [K07361]
* Lat (127696656): linker for activation of T cells family member 1 [K07362]
* Btk (127674917): Bruton agammaglobulinemia tyrosine kinase [K07370; EC 2.7.10.2]
* Kras (127679399): (RefSeq) GTPase KRas isoform X1 [K07827]
* 127681645: LOW QUALITY PROTEIN: GTPase NRas-like [K07828]
* Nras (127682882): (RefSeq) GTPase NRas [K07828]
* Rac2 (127667509): (RefSeq) ras-related C3 botulinum toxin substrate 2 [K07860]
* Rac3 (127694194): (RefSeq) ras-related C3 botulinum toxin substrate 3 isoform X1 [K07861]
* Fcer1g (127697013): (RefSeq) high affinity immunoglobulin epsilon receptor subunit gamma [K07983]
* Fcer1a (127697657): high affinity immunoglobulin epsilon receptor subunit alpha [K08089]
* Ms4a2 (127689979): high affinity immunoglobulin epsilon receptor subunit beta [K08090]
* Gab2 (127665873): GRB2-associated-binding protein 2 [K08091]
* Pla2g4e (127684557): cytosolic phospholipase A2 [K16342; EC 3.1.1.4]
* Pla2g4d (127684559): cytosolic phospholipase A2 [K16342; EC 3.1.1.4]
* Pla2g4f (127684560): cytosolic phospholipase A2 [K16342; EC 3.1.1.4]
* Pla2g4b (127685773): cytosolic phospholipase A2 [K16342; EC 3.1.1.4]
* Pla2g4a (127697488): cytosolic phospholipase A2 [K16342; EC 3.1.1.4]
* Alox5ap (127672861): arachidonate 5-lipoxygenase-activating protein [K20735]
